phytyl diphosphate biosynthesis in Mycobacterium celatum
Subsystem of 28045.6 (emmamglass/ProbioticsAndWomensHealth), a genome-scale metabolic model of Mycobacterium celatum. It holds 3 reactions and 1 gene.
The model file names no subsystems; reactions are grouped by the subsystem or pathway that their identifiers have in BiGG, VMH, KEGG or MetaCyc, so a group may be only a fragment of its pathway.
Identifiers like rpx:Rpdx1_3987 are KEGG genes, often of other species, which seem to stand in for this genome's matching genes.

1. RXN-7658, EC 1.3.1.-
   NADPH + H+ + Geranylgeranyl diphosphate <=> Dihydrogeranylgeranyl diphosphate + NADP  (cytosol)
   Genes: rpx:Rpdx1_3987

2. RXN-7659, EC 1.3.1.-
   NADPH + H+ + Dihydrogeranylgeranyl diphosphate <=> NADP + Tetrahydrogeranylgeranyl diphosphate  (cytosol)
   Genes: rpx:Rpdx1_3987

3. RXN-7660, EC 1.3.1.-
   Tetrahydrogeranylgeranyl diphosphate + NADPH + H+ <=> NADP + Phytyl diphosphate  (cytosol)
   Genes: rpx:Rpdx1_3987